# Pancreatic secretion - Myotis lucifugus (little brown bat)
KEGG pathway mlf04972
Organism: Myotis lucifugus (little brown bat) (Eukaryotes > Animals > Mammals > Chiroptera)
Genes are placed on KEGG's reference pathway by orthology. The organism may not use every step.
Class: Organismal Systems > Digestive system

The pancreas performs both exocrine and endocrine functions. The exocrine pancreas consists of two parts, the acinar and duct cells. The primary functions of pancreatic acinar cells are to synthesize and secrete digestive enzymes. Stimulation of the cell by secretagogues such as acetylcholine (ACh) and cholecystokinin (CCK) causes the generation of an intracellular Ca2+ signal. This signal, in turn, triggers the fusion of the zymogen granules with the apical plasma membrane, leading to the polarised secretion of the enzymes. The major task of pancreatic duct cells is the secretion of fluid and bicarbonate ions (HCO3-), which neutralize the acidity of gastric contents that enter the duodenum. An increase in intracellular cAMP by secretin is one of the major signals of pancreatic HCO3- secretion. Activation of the CFTR Cl- channel and the CFTR-dependent Cl-/HCO3- exchange activities is responsible for cAMP-induced HCO3- secretion.

Interactions and regulation (reference wiring, genes placed by orthology):
- Acetylcholine activates CHRM3.
- CHRM3 activates GNAQ.
- GNAQ activates PLCB3 group (PLCB3, PLCB2, PLCB1, PLCB4, 102432706 [PLCB]).
- PLCB3 group activates Diacylglycerol and D-myo-Inositol 1,4,5-trisphosphate.
- Diacylglycerol activates PRKCA/PRKCB/102419083 [PRKCG].
- D-myo-Inositol 1,4,5-trisphosphate activates ITPR2/ITPR3.
- CCK is linked to CCKAR (relation type not given).
- CCKAR activates GNAQ.
- CCKAR indirectly activates CD38/BST1.
- CD38/BST1 activates Cyclic ADP-ribose and Nicotinic acid adenine dinucleotide phosphate.
- Cyclic ADP-ribose activates RYR2.
- Nicotinic acid adenine dinucleotide phosphate activates TPCN2.
- Calcium cation acts indirectly on KCNQ1.
- Calcium cation activates CLCA4 group (CLCA4, 102427976 [CLCA1], 102428295 [CLCA2], 102432967 [CLCA3_4], 102433592 [CLCA3_4]) and KCNMA1.
- Calcium cation activates RYR2.
- SCTR activates GNAS/102433989 [GNAS].
- GNAS/102433989 [GNAS] activates ADCY2 group (ADCY2, ADCY3, ADCY4, ADCY5, ADCY6, ADCY8, ADCY9).
- ADCY2 group activates 3',5'-Cyclic AMP.
- 3',5'-Cyclic AMP indirectly activates KCNMA1 and CFTR.

Genes:
- CHRM3 (102431423): muscarinic acetylcholine receptor M3 [K04131]
- CCK (102417971): cholecystokinin [K05226]
- CCKAR (102440710): cholecystokinin receptor type A [K04194]
- GNAQ (102424688): guanine nucleotide-binding protein G(q) subunit alpha [K04634]
- 102432706: 1-phosphatidylinositol 4,5-bisphosphate phosphodiesterase beta-1 [K05858; EC 3.1.4.11]
- PLCB3 (102438291): 1-phosphatidylinositol 4,5-bisphosphate phosphodiesterase beta-3 [K05858; EC 3.1.4.11]
- PLCB2 (102432440): LOW QUALITY PROTEIN: 1-phosphatidylinositol 4,5-bisphosphate phosphodiesterase beta-2 [K05858; EC 3.1.4.11]
- PLCB1 (102429686): 1-phosphatidylinositol 4,5-bisphosphate phosphodiesterase beta-1 [K05858; EC 3.1.4.11]
- PLCB4 (102441813): 1-phosphatidylinositol 4,5-bisphosphate phosphodiesterase beta-4 isoform X2 [K05858; EC 3.1.4.11]
- PRKCA (102438932): protein kinase C alpha type isoform X2 [K02677; EC 2.7.11.13]
- PRKCB (102428240): protein kinase C beta type [K19662; EC 2.7.11.13]
- 102419083: protein kinase C gamma type-like [K19663; EC 2.7.11.13]
- RAB3D (102417248): ras-related protein Rab-3D isoform X1 [K07884]
- RAB8A (102437221): ras-related protein Rab-8A [K07901]
- RAB11A (102422199): ras-related protein Rab-11A isoform X1 [K07904]
- RAB27B (102438698): ras-related protein Rab-27B isoform X1 [K07886]
- RAP1A (102418362): ras-related protein Rap-1A [K04353]
- RAP1B (102441232): ras-related protein Rap-1b [K07836]
- RHOA (102422264): transforming protein RhoA [K04513]
- 102430746: transforming protein RhoA-like isoform X1 [K04513]
- RAC1 (102435667): ras-related C3 botulinum toxin substrate 1 isoform X1 [K04392]
- 102438242: pancreatic alpha-amylase [K01176; EC 3.2.1.1]
- 102426099: cationic trypsin-3 [K01312; EC 3.4.21.4]
- 102426413: anionic trypsin [K01312; EC 3.4.21.4]
- 102427040: anionic trypsin-like [K01312; EC 3.4.21.4]
- CTRB1 (102438386): chymotrypsinogen B [K01310; EC 3.4.21.1]
- CTRL (102422511): chymotrypsin-like protease CTRL-1 isoform X1 [K09632; EC 3.4.21.-]
- 102427918: chymotrypsin-like elastase family member 2A [K01346; EC 3.4.21.71]
- CELA3B (102438424): chymotrypsin-like elastase family member 3B [K01345; EC 3.4.21.70]
- CPA1 (102418649): carboxypeptidase A1 [K08779; EC 3.4.17.1]
- CPA2 (102419807): carboxypeptidase A2 [K01298; EC 3.4.17.15]
- CPA3 (102419383): mast cell carboxypeptidase A [K08780; EC 3.4.17.1]
- CPB1 (102419077): carboxypeptidase B [K01291; EC 3.4.17.2]
- CPB2 (102429248): carboxypeptidase B2 isoform X1 [K01300; EC 3.4.17.20]
- 102434164: pancreatic triacylglycerol lipase [K14073; EC 3.1.1.3]
- PNLIPRP1 (102434478): inactive pancreatic lipase-related protein 1 [K14074; EC 3.1.1.3]
- 111825871: pancreatic lipase-related protein 2-like [K14075; EC 3.1.1.3]
- 102435411: pancreatic lipase-related protein 2-like [K14075; EC 3.1.1.3]
- 102435717: pancreatic lipase-related protein 2-like [K14075; EC 3.1.1.3]
- 102436035: pancreatic lipase-related protein 2-like [K14075; EC 3.1.1.3]
- 102436647: pancreatic lipase-related protein 2-like isoform X1 [K14075; EC 3.1.1.3]
- 102425654: pancreatic lipase-related protein 2-like [K14075; EC 3.1.1.3]
- 102436335: pancreatic lipase-related protein 2-like [K14075; EC 3.1.1.3]
- 102435101: pancreatic lipase-related protein 2-like [K14075; EC 3.1.1.3]
- 102416858: pancreatic lipase-related protein 2-like [K14075; EC 3.1.1.3]
- 102431153: LOW QUALITY PROTEIN: bile salt-activated lipase-like [K12298; EC 3.1.1.3, 3.1.1.13]
- 102442628: bile salt-activated lipase isoform X1 [K12298; EC 3.1.1.3, 3.1.1.13]
- 102418309: bile salt-activated lipase-like [K12298; EC 3.1.1.3, 3.1.1.13]
- PLA2G5 (102431173): calcium-dependent phospholipase A2 [K01047; EC 3.1.1.4]
- PLA2G2D (102427978): group IID secretory phospholipase A2 [K01047; EC 3.1.1.4]
- PLA2G2F (102428297): group IIF secretory phospholipase A2 [K01047; EC 3.1.1.4]
- 102417707: phospholipase A2, membrane associated-like isoform X2 [K01047; EC 3.1.1.4]
- PLA2G1B (102427359): phospholipase A2 [K01047; EC 3.1.1.4]
- PLA2G2C (102431800): putative inactive group IIC secretory phospholipase A2 [K01047; EC 3.1.1.4]
- PLA2G12A (102429635): group XIIA secretory phospholipase A2 [K01047; EC 3.1.1.4]
- PLA2G2E (102430532): group IIE secretory phospholipase A2 [K01047; EC 3.1.1.4]
- 102427659: phospholipase A2, membrane associated-like [K01047; EC 3.1.1.4]
- 102427037: phospholipase A2, membrane associated-like [K01047; EC 3.1.1.4]
- 102427352: phospholipase A2, membrane associated-like [K01047; EC 3.1.1.4]
- PLA2G12B (102419823): group XIIB secretory phospholipase A2-like protein isoform X2 [K01047; EC 3.1.1.4]
- PLA2G3 (102441692): LOW QUALITY PROTEIN: group 3 secretory phospholipase A2 [K01047; EC 3.1.1.4]
- PLA2G10 (102425307): group 10 secretory phospholipase A2 [K01047; EC 3.1.1.4]
- ITPR2 (102422734): inositol 1,4,5-trisphosphate receptor type 2 isoform X1 [K04959]
- ITPR3 (102442861): LOW QUALITY PROTEIN: inositol 1,4,5-trisphosphate receptor type 3 [K04960]
- RYR2 (102433630): LOW QUALITY PROTEIN: ryanodine receptor 2 [K04962]
- CD38 (102434861): ADP-ribosyl cyclase/cyclic ADP-ribose hydrolase 1 [K01242; EC 3.2.2.6, 2.4.99.20]
- BST1 (102437542): ADP-ribosyl cyclase/cyclic ADP-ribose hydrolase 2 [K18152; EC 3.2.2.6, 2.4.99.20]
- TPCN2 (102425694): LOW QUALITY PROTEIN: two pore calcium channel protein 2 [K14077]
- ATP2A3 (102438797): LOW QUALITY PROTEIN: sarcoplasmic/endoplasmic reticulum calcium ATPase 3 [K05853; EC 7.2.2.10]
- ATP2A2 (102434429): sarcoplasmic/endoplasmic reticulum calcium ATPase 2 isoform X1 [K05853; EC 7.2.2.10]
- ATP2A1 (102431228): sarcoplasmic/endoplasmic reticulum calcium ATPase 1 isoform X1 [K05853; EC 7.2.2.10]
- 102427976: calcium-activated chloride channel regulator 1 [K05027]
- 102428295: calcium-activated chloride channel regulator 2 isoform X1 [K05028]
- 102432967: calcium-activated chloride channel regulator 1-like [K05030]
- CLCA4 (102433283): calcium-activated chloride channel regulator 4 [K05030]
- 102433592: calcium-activated chloride channel regulator 4 [K05030]
- TRPC1 (102441488): short transient receptor potential channel 1 [K04964]
- SLC12A2 (102438553): LOW QUALITY PROTEIN: solute carrier family 12 member 2 [K10951]
- 102441641: sodium/potassium-transporting ATPase subunit alpha-4 [K01539; EC 7.2.2.13]
- 102417711: LOW QUALITY PROTEIN: sodium/potassium-transporting ATPase subunit alpha-2-like [K01539; EC 7.2.2.13]
- ATP1A2 (102429118): sodium/potassium-transporting ATPase subunit alpha-2 [K01539; EC 7.2.2.13]
- ATP1A1 (102432129): LOW QUALITY PROTEIN: sodium/potassium-transporting ATPase subunit alpha-1 [K01539; EC 7.2.2.13]
- ATP1A3 (102420715): sodium/potassium-transporting ATPase subunit alpha-3 [K01539; EC 7.2.2.13]
- ATP1B4 (102442187): protein ATP1B4 isoform X1 [K01540]
- ATP1B3 (102422636): sodium/potassium-transporting ATPase subunit beta-3 isoform X3 [K01540]
- ATP1B2 (102428886): sodium/potassium-transporting ATPase subunit beta-2 isoform X1 [K01540]
- ATP1B1 (102423315): sodium/potassium-transporting ATPase subunit beta-1 [K01540]
- KCNQ1 (102437577): potassium voltage-gated channel subfamily KQT member 1 [K04926]
- KCNMA1 (102422084): calcium-activated potassium channel subunit alpha-1 isoform X6 [K04936]
- ATP2B2 (102422638): plasma membrane calcium-transporting ATPase 2 [K05850; EC 7.2.2.10]
- ATP2B1 (102418820): plasma membrane calcium-transporting ATPase 1 isoform X3 [K05850; EC 7.2.2.10]
- ATP2B4 (102419529): plasma membrane calcium-transporting ATPase 4 isoform X6 [K05850; EC 7.2.2.10]
- ATP2B3 (102426795): plasma membrane calcium-transporting ATPase 3 [K05850; EC 7.2.2.10]
- 102424413: plasma membrane calcium-transporting ATPase 4-like [K05850; EC 7.2.2.10]
- SLC9A1 (102436075): sodium/hydrogen exchanger 1 [K05742]
- SLC4A2 (102432248): anion exchange protein 2 [K13855]
- SCTR (102423916): secretin receptor [K04588]
- GNAS (102428502): guanine nucleotide-binding protein G(s) subunit alpha isoforms short isoform X11 [K04632]
- 102433989: neuroendocrine secretory protein 55-like [K04632]
- ADCY2 (102430354): adenylate cyclase type 2 isoform X2 [K08042; EC 4.6.1.1]
- ADCY3 (102442682): adenylate cyclase type 3 [K08043; EC 4.6.1.1]
- ADCY4 (102417969): adenylate cyclase type 4 isoform X1 [K08044; EC 4.6.1.1]
- ADCY5 (102425254): LOW QUALITY PROTEIN: adenylate cyclase type 5 [K08045; EC 4.6.1.1]
- ADCY6 (102433159): LOW QUALITY PROTEIN: adenylate cyclase type 6 [K08046; EC 4.6.1.1]
- ADCY8 (102423495): adenylate cyclase type 8 isoform X1 [K08048; EC 4.6.1.1]
- ADCY9 (102422477): adenylate cyclase type 9 isoform X1 [K08049; EC 4.6.1.1]
- CFTR (102419125): cystic fibrosis transmembrane conductance regulator isoform X2 [K05031; EC 5.6.1.6]
- SLC26A3 (102439079): chloride anion exchanger [K14078]
- SLC4A4 (102433901): electrogenic sodium bicarbonate cotransporter 1 [K13575]
- 102436958: carbonic anhydrase 2-like [K18245; EC 4.2.1.1]

Compounds on the reference map, across all species:
H2O; CO2; Calcium cation; H+; Diacylglycerol; Potassium cation; HCO3-; 3',5'-Cyclic AMP; Cl-; D-myo-Inositol 1,4,5-trisphosphate; Sodium cation; Carbonic acid; Acetylcholine; Cyclic ADP-ribose; Nicotinic acid adenine dinucleotide phosphate

Related pathways:
- Calcium signaling pathway; Tight junction; Carbohydrate digestion and absorption; Protein digestion and absorption; Fat digestion and absorption; Vitamin digestion and absorption
